# A6KGS2
Organism: Rattus norvegicus (translated from human by orthology)
Evidence: text mining, prediction, high-throughput screens or automatic expansion of pathway diagrams; not curated as such by hand
Identifier: A6KGS2

Text-mined or predicted regulation:
- Transcription factors without a cited paper, each regulates transcription of A6KGS2: E2f4, Esr1, Ets1, Hnf4a, Mitf [PAZAR, DoRothEA confidence D]; Esr2 [ReMap, DoRothEA confidence D]; Nrif1, Yy1 [ENCODE-proximal]; Tfap2c [JASPAR, PAZAR, DoRothEA confidence C]